S-adenosyl-L-methionine biosynthesis in Phytophthora megakarya

Class: Amino-acid biosynthesis. Proteins placed by automatic annotation (unreviewed entries).

Sub-pathway: S-adenosyl-L-methionine from L-methionine
Step 1 of 1: methionine adenosyltransferase (EC 2.5.1.6). Genes: PHMEG_0003456 (A0A225WWC8)
  L-methionine + ATP + H2O = S-adenosyl-L-methionine + phosphate + diphosphate [RHEA:21080]
